Aromatic amino acid biosynthesis in Chloracidobacterium thermophilum B

Genome GCF_000226295.1 (Acidobacteriota); 17 of 23 orthologous groups present.

- AroGA, 3-deoxy-D-arabino-heptulosonate 7-phosphate (DAHP) synthase (COG2876; EC 2.5.1.54): CABTHER_RS12005 (WP_041569955.1, 276 aa)
- AroG1, 3-deoxy-D-arabino-heptulosonate 7-phosphate (DAHP) synthase (COG0722; EC 2.5.1.54): CABTHER_RS04890 (WP_041569549.1, 355 aa)
- AroB, 3-dehydroquinate synthetase (COG0337; EC 4.2.3.4): CABTHER_RS00290 (WP_014098578.1, 395 aa)
- AroD, 3-dehydroquinate dehydratase (COG0710; EC 4.2.1.10): CABTHER_RS10150 (WP_014100552.1, 514 aa)
- AroE, Shikimate 5-dehydrogenase (COG0169; EC 1.1.1.25): CABTHER_RS10150 (WP_014100552.1, 514 aa)
- AroK, Shikimate kinase (COG0703; EC 2.7.1.71): CABTHER_RS01775 (WP_014098857.1, 199 aa)
- AroA, 5-enolpyruvylshikimate-3-phosphate synthase (COG0128; EC 2.5.1.19): CABTHER_RS04850 (WP_041569089.1, 439 aa)
- AroC, Chorismate synthase (COG0082; EC 4.2.3.5): CABTHER_RS01440 (WP_014098796.1, 395 aa)
- PheA, Chorismate mutase (COG1605; EC 5.4.99.5): CABTHER_RS02045 (WP_014098911.1, 101 aa)
- PheA2, Prephenate dehydratase (COG0077; EC 4.2.1.51): CABTHER_RS10525 (WP_014100623.1, 193 aa)
- TrpE, Anthranilate/para-aminobenzoate synthases component I (COG0147): CABTHER_RS05015 (WP_014099512.1, 495 aa), CABTHER_RS12000 (WP_014100920.1, 495 aa)
- PabA, Anthranilate/para-aminobenzoate synthase component II (glutamine amidotransferase) (COG0512): CABTHER_RS11995 (WP_228374105.1, 211 aa), CABTHER_RS15235 (WP_049787441.1, 191 aa)
- TrpD, Anthranilate phosphoribosyltransferase glycosyltransferase domain (COG0547; EC 2.4.2.18): CABTHER_RS12790 (WP_081464927.1, 334 aa)
- TrpF, Phosphoribosylanthranilate isomerase (COG0135; EC 5.3.1.24): CABTHER_RS10420 (WP_148264029.1, 220 aa), CABTHER_RS17295 (WP_014101345.1, 222 aa)
- TrpC, Indole-3-glycerol phosphate synthase (COG0134; EC 4.1.1.48): CABTHER_RS04450 (WP_014099396.1, 263 aa)
- TrpA, Tryptophan synthase alpha chain (COG0159; EC 4.2.1.20): CABTHER_RS11260 (WP_014100771.1, 271 aa)
- TrpB, Tryptophan synthase beta chain (COG0133; EC 4.2.1.20): CABTHER_RS12715 (WP_014101065.1, 393 aa)
Not found in this genome: AroG2 (COG3200), AroQ (COG0757), AroK2 (COG1685), AroH (COG4401), TyrA (COG0287), TrpB2 (COG1350)
